# Chromatin organisation > post-translational histone modification > PRC1 bifunctional histone ubiquitination and methylation reader complex > core components > modification writer component RING1

Organism: Asparagus officinalis
Source: MapMan bin assignment (PLAZA 5.0)

Genes assigned to this bin (2):
- evm.TU.AsparagusV1_03.1134.V1.1
- evm.TU.AsparagusV1_07.3820.V1.1

Identifier: 12.3.6.1.2
Parent bin: Chromatin organisation > post-translational histone modification > PRC1 bifunctional histone ubiquitination and methylation reader complex > core components
